A KEGG organism pathway
Organism: Tenacibaculum mesophilum (Prokaryotes > Bacteria > Bacteroidota > Tenacibaculum)
The steps and any description are KEGG's general ones. This genome's genes are matched to them by orthology.
Only part of this genome's gene assignments is listed here.

## Reactions
* UDP-glucose => UDP-glucuronate. UDP-glucose + H2O + 2 NAD+ <=> UDP-glucuronate + 2 NADH + 2 H+ (R00286, EC 1.1.1.22). Catalysed by UDPglucose 6-dehydrogenase: F9Y86_04725.
* D-Glucuronate <=> L-Gulonate. L-Gulonate + NADP+ <=> D-Glucuronate + NADPH + H+ (R01481, EC 1.1.1.2). Catalysed by alcohol dehydrogenase (NADP+): F9Y86_12760.
* D-Glucuronolactone <=> D-Glucarate. D-Glucuronolactone + NAD+ + 2 H2O <=> D-Glucarate + NADH + H+ (R02957, EC 1.2.1.3). Catalysed by aldehyde dehydrogenase (NAD+): F9Y86_05555.
* 2,5-Dioxopentanoate <=> 2-Oxoglutarate. 2,5-Dioxopentanoate + NADP+ + H2O <=> 2-Oxoglutarate + NADPH + H+ (R00264, EC 1.2.1.26, 1.2.1.3). Catalysed by aldehyde dehydrogenase (NAD+): F9Y86_05555; 2,5-dioxopentanoate dehydrogenase: F9Y86_10290.

This pathway is Ascorbate and aldarate metabolism - Tenacibaculum mesophilum.
KEGG pathway tmp00053
Class: Metabolism > Carbohydrate metabolism
